MapMan bin: Chromatin organisation > chromatin structure > DNA wrapping > histone (H4)
Species: Spirodela polyrhiza
Database: MapMan bin assignment (PLAZA 5.0)
Identifier: 12.1.1.4
Parent bin: Chromatin organisation > chromatin structure > DNA wrapping

Genes assigned to this bin (10):
- Spipo0G0091700
- Spipo10G0010500
- Spipo12G0054500
- Spipo12G0054700
- Spipo16G0014500
- Spipo1G0052200
- Spipo22G0034700
- Spipo23G0028600
- Spipo28G0019000
- Spipo5G0005800
